Organism: Falsiruegeria litorea R37. Proteins placed by automatic annotation (unreviewed entries).

Member: glycerol-3-phosphate dehydrogenase [NAD(P)(+)] (EC 1.1.1.94); glycerol-3-phosphate dehydrogenase (NAD(+)) (EC 1.1.1.8). Genes: gpsA (TRL7639_03986, A0A1Y5TT36)
  sn-glycerol 3-phosphate + NAD(+) = dihydroxyacetone phosphate + NADH + H(+) [RHEA:11092]
  sn-glycerol 3-phosphate + NADP(+) = dihydroxyacetone phosphate + NADPH + H(+) [RHEA:11096]

Pathway: glycerophospholipid metabolism (membrane lipid metabolism) in Falsiruegeria litorea R37.
